MapMan bin: Phytohormone action > ethylene > perception and signal transduction > receptor regulatory factor (RTE/RTH)
Species: Cenchrus purpureus
Database: MapMan bin assignment (PLAZA 5.0)
Identifier: 11.5.2.2
Parent bin: Phytohormone action > ethylene > perception and signal transduction

Genes assigned to this bin (6):
- GWHGAORA003711
- GWHGAORA020057
- GWHGAORA031885
- GWHGAORA038669
- GWHGAORA044583
- GWHGAORA050536
